Organism: Chinchilla lanigera
Source: Rat Genome Database Pathway Ontology annotations
Evidence codes: ISO sequence orthology

Genes annotated directly (8):
- Dhfr (dihydrofolate reductase): ISO PMID:22108709
- Mtrr (5-methyltetrahydrofolate-homocysteine methyltransferase reductase): ISO PMID:22108709
- Aldh1l1 (aldehyde dehydrogenase 1 family member L1): ISO PMID:22353665
- Mtr (5-methyltetrahydrofolate-homocysteine methyltransferase): ISO PMID:22108709
- Mthfd1 (methylenetetrahydrofolate dehydrogenase, cyclohydrolase and formyltetrahydrofolate synthetase 1): ISO PMID:22108709
- Slc46a1 (solute carrier family 46 member 1): ISO PMID:22108709
- Folr1 (folate receptor alpha): ISO PMID:22108709
- Mthfr (methylenetetrahydrofolate reductase): ISO PMID:22108709

Pathway: altered folate cycle metabolic pathway
Identifier: PW:0001208
Parent terms: is a altered folate metabolic pathway; is a folate cycle metabolic pathway
